A KEGG organism pathway
Organism: Pseudomonas lundensis (Prokaryotes > Bacteria > other Gammaproteobacteria > Pseudomonas)
Genes are placed on KEGG's reference pathway by orthology. The organism may not use every step.

[Reaction sequence 1]
1. 3-Phospho-D-glycerate => 3-Phosphonooxypyruvate. 3-Phospho-D-glycerate + NAD+ <=> 3-Phosphonooxypyruvate + NADH + H+ (R01513, EC 1.1.1.95). Catalysed by D-3-phosphoglycerate dehydrogenase / 2-oxoglutarate reductase: AA042_09440.
2. 3-Phosphonooxypyruvate => O-Phospho-L-serine. O-Phospho-L-serine + 2-Oxoglutarate <=> 3-Phosphonooxypyruvate + L-Glutamate (R04173, EC 2.6.1.52). Catalysed by phosphoserine aminotransferase: AA042_01930.
3. O-Phospho-L-serine => L-Serine. O-Phospho-L-serine + H2O <=> L-Serine + Orthophosphate (R00582, EC 3.1.3.3). Catalysed by phosphoserine phosphatase: AA042_12570.

[Reaction sequence 2 (genes listed for only part of it)]
1. Formaldehyde => Glycerone. Reaction R01440. No gene is listed for this step.
2. Glycerone => Glycerone phosphate. Reaction R01011. No gene is listed for this step.
3. Glycerone phosphate <=> D-Fructose 1,6-bisphosphate. D-Fructose 1,6-bisphosphate <=> Glycerone phosphate + D-Glyceraldehyde 3-phosphate (R01068, EC 4.1.2.13). Catalysed by fructose-bisphosphate aldolase, class II: AA042_08345.
4. D-Fructose 1,6-bisphosphate => D-Fructose 6-phosphate. D-Fructose 1,6-bisphosphate + H2O <=> D-Fructose 6-phosphate + Orthophosphate (R00762, EC 3.1.3.11). Catalysed by fructose-1,6-bisphosphatase I: AA042_11660.

[Further reactions]
Glycine => L-Serine. 5,10-Methylenetetrahydrofolate + Glycine + H2O <=> Tetrahydrofolate + L-Serine (R00945, EC 2.1.2.1). Catalysed by glycine hydroxymethyltransferase: glyA (AA042_08095), glyA (AA042_06425).
Hydroxypyruvate => D-Glycerate. D-Glycerate + NAD+ <=> Hydroxypyruvate + NADH + H+ (R01388, EC 1.1.1.29). Catalysed by glycerate dehydrogenase: AA042_05795.
2-Phospho-D-glycerate <=> Phosphoenolpyruvate. 2-Phospho-D-glycerate <=> Phosphoenolpyruvate + H2O (R00658, EC 4.2.1.11). Catalysed by enolase 1/2/3: AA042_15890.
Phosphoenolpyruvate => Oxaloacetate. Orthophosphate + Oxaloacetate <=> H2O + Phosphoenolpyruvate + CO2 (R00345, EC 4.1.1.31). Catalysed by phosphoenolpyruvate carboxylase: AA042_15660.
Acetate <=> Acetyl-CoA. ATP + Acetate + CoA <=> AMP + Diphosphate + Acetyl-CoA (R00235, EC 6.2.1.1). Catalysed by acetyl-CoA synthetase: AA042_00290, AA042_16460.
L-Serine => 5,10-Methylenetetrahydromethanopterin. L-Serine + 5,6,7,8-Tetrahydromethanopterin <=> 5,10-Methylenetetrahydromethanopterin + Glycine + H2O (R09099, EC 2.1.2.1). Catalysed by glycine hydroxymethyltransferase: glyA.
2-Phospho-D-glycerate <=> 3-Phospho-D-glycerate (R01518, EC 5.4.2.12). Catalysed by 2,3-bisphosphoglycerate-independent phosphoglycerate mutase: AA042_11585.
Formate => CO2. Formate + NAD+ <=> H+ + CO2 + NADH (R00519, EC 1.17.1.9). Catalysed by formate dehydrogenase iron-sulfur subunit: AA042_20905; formate dehydrogenase subunit gamma: AA042_20900.
Pyruvate => Phosphoenolpyruvate. ATP + Pyruvate + H2O <=> AMP + Phosphoenolpyruvate + Orthophosphate (R00199, EC 2.7.9.2). Catalysed by pyruvate, water dikinase: AA042_03735.
Formaldehyde => Formate. Formaldehyde + NAD+ + H2O <=> Formate + NADH + H+ (R00604, EC 1.2.1.46). Catalysed by glutathione-independent formaldehyde dehydrogenase: AA042_08065.
S-(Hydroxymethyl)glutathione => S-Formylglutathione. S-(Hydroxymethyl)glutathione + NAD+ <=> S-Formylglutathione + NADH + H+ (R06983, EC 1.1.1.284). Catalysed by S-(hydroxymethyl)glutathione dehydrogenase / alcohol dehydrogenase: AA042_15910.
S-Formylglutathione => Formate. S-Formylglutathione + H2O <=> Formate + Glutathione (R00527, EC 3.1.2.12). Catalysed by S-formylglutathione hydrolase: AA042_15915.
Trimethylamine => Trimethylamine N-oxide. Trimethylamine + NADPH + H+ + Oxygen <=> Trimethylamine N-oxide + NADP+ + H2O (R05623, EC 1.14.13.148). Catalysed by trimethylamine monooxygenase: AA042_19100.

The pathway described above: Methane metabolism - Pseudomonas lundensis
KEGG pathway plq00680
Class: Metabolism > Energy metabolism

[Modules complete in this genome]
Serine biosynthesis, glycerate-3P => serine (M00020)
